Organism: Haloechinothrix aidingensis. Proteins placed by automatic annotation (unreviewed entries).

Sub-pathway: L-histidine from 5-phospho-alpha-D-ribose 1-diphosphate
Step 1 of 9: ATP phosphoribosyltransferase (EC 2.4.2.17). Genes: hisG (H0B56_09655, A0A838A8P1)
  1-(5-phospho-beta-D-ribosyl)-ATP + diphosphate = 5-phospho-alpha-D-ribose 1-diphosphate + ATP [RHEA:18473]
Step 2 of 9: phosphoribosyl-ATP diphosphatase (EC 3.6.1.31). Genes: hisE (H0B56_09650, A0A837ZZW7)
  1-(5-phospho-beta-D-ribosyl)-ATP + H2O = 1-(5-phospho-beta-D-ribosyl)-5'-AMP + diphosphate + H(+) [RHEA:22828]
Step 3 of 9: phosphoribosyl-AMP cyclohydrolase (EC 3.5.4.19); phosphoribosyl-ATP diphosphatase (EC 3.6.1.31). Genes: hisI (H0B56_08780, A0A838A6U0)
  1-(5-phospho-beta-D-ribosyl)-5'-AMP + H2O = 1-(5-phospho-beta-D-ribosyl)-5-[(5-phospho-beta-D-ribosylamino)methylideneamino]imidazole-4-carboxamide [RHEA:20049]
  1-(5-phospho-beta-D-ribosyl)-ATP + H2O = 1-(5-phospho-beta-D-ribosyl)-5'-AMP + diphosphate + H(+) [RHEA:22828]
Step 4 of 9: 1-(5-phosphoribosyl)-5-[(5-phosphoribosylamino)methylideneamino]imidazole-4-carboxamide isomerase (EC 5.3.1.16). Genes: priA (H0B56_08755, A0A838A8F1)
  1-(5-phospho-beta-D-ribosyl)-5-[(5-phospho-beta-D-ribosylamino)methylideneamino]imidazole-4-carboxamide = 5-[(5-phospho-1-deoxy-D-ribulos-1-ylimino)methylamino]-1-(5-phospho-beta-D-ribosyl)imidazole-4-carboxamide [RHEA:15469]
Step 5 of 9: imidazole glycerol-phosphate synthase (EC 4.3.2.10). Genes: hisF (H0B56_08775, A0A838A9T5)
  5-[(5-phospho-1-deoxy-D-ribulos-1-ylimino)methylamino]-1-(5-phospho-beta-D-ribosyl)imidazole-4-carboxamide + L-glutamine = D-erythro-1-(imidazol-4-yl)glycerol 3-phosphate + 5-amino-1-(5-phospho-beta-D-ribosyl)imidazole-4-carboxamide + L-glutamate + H(+) [RHEA:24793]
Step 5 of 9: imidazole glycerol-phosphate synthase (EC 4.3.2.10); glutaminase (EC 3.5.1.2). Genes: hisH (H0B56_08750, A0A837ZZF5)
  5-[(5-phospho-1-deoxy-D-ribulos-1-ylimino)methylamino]-1-(5-phospho-beta-D-ribosyl)imidazole-4-carboxamide + L-glutamine = D-erythro-1-(imidazol-4-yl)glycerol 3-phosphate + 5-amino-1-(5-phospho-beta-D-ribosyl)imidazole-4-carboxamide + L-glutamate + H(+) [RHEA:24793]
  L-glutamine + H2O = L-glutamate + NH4(+) [RHEA:15889]
Step 6 of 9: imidazoleglycerol-phosphate dehydratase (EC 4.2.1.19). Genes: hisB (H0B56_08735, A0A838A9T8)
  D-erythro-1-(imidazol-4-yl)glycerol 3-phosphate = 3-(imidazol-4-yl)-2-oxopropyl phosphate + H2O [RHEA:11040]
Step 7 of 9: histidinol-phosphate transaminase (EC 2.6.1.9). Genes: hisC (H0B56_08730, A0A838A6T2)
  L-histidinol phosphate + 2-oxoglutarate = 3-(imidazol-4-yl)-2-oxopropyl phosphate + L-glutamate [RHEA:23744]
Step 8 of 9: histidinol-phosphatase (EC 3.1.3.15). Genes: hisN (H0B56_21060, A0A838AFK6)
  L-histidinol phosphate + H2O = L-histidinol + phosphate [RHEA:14465]
Step 9 of 9: histidinol dehydrogenase (EC 1.1.1.23). Genes: hisD (H0B56_08720, A0A838A8E1)
  L-histidinol + 2 NAD(+) + H2O = L-histidine + 2 NADH + 3 H(+) [RHEA:20641]

Pathway: L-histidine biosynthesis (amino-acid biosynthesis) in Haloechinothrix aidingensis.
